A KEGG organism pathway
Organism: Sclerotinia sclerotiorum (Eukaryotes > Fungi > Ascomycetes > Leotiomycetes)
Projected from a reference pathway through KEGG orthologs, so not all of it need apply to this organism.

Interactions and regulation (reference wiring, genes placed by orthology):
- Key: -> activation, -| inhibition, => induced expression, =| repressed expression, --- binding, -+- dissociation, ..> indirect effect, -/- lost interaction, ... state change.
- SS1G_12239 [RAD50] --- SS1G_09567 [MRE11]
- SS1G_12239 [RAD50] is linked to SS1G_02656 [NBN] (relation type not given)

Genes:
- SS1G_12239: hypothetical protein [K10866; EC 3.6.-.-]
- SS1G_09567: hypothetical protein [K10865]
- SS1G_02656: hypothetical protein [K10867]
- SS1G_03224: hypothetical protein [K04728; EC 2.7.11.1]
- SS1G_01104: predicted protein [K10881]
- SS1G_01263: hypothetical protein [K10958]
- SS1G_08173: hypothetical protein [K07466]
- SS1G_08315: hypothetical protein [K10739]
- SS1G_03251: predicted protein [K10740]
- SS1G_06782: DNA repair protein rhp51 [K04482]
- SS1G_10638: hypothetical protein [K10873]
- SS1G_11894: hypothetical protein [K10875; EC 5.6.2.-]
- SS1G_12550: hypothetical protein [K10877; EC 5.6.2.-]
- SS1G_11504: hypothetical protein [K02327; EC 2.7.7.7]
- SS1G_06107: hypothetical protein [K02328]
- SS1G_08296: hypothetical protein [K03504]
- SS1G_12655: hypothetical protein [K03165; EC 5.6.2.1]
- SS1G_01584: hypothetical protein [K08991; EC 3.1.22.-]
- SS1G_02493: hypothetical protein [K10882; EC 3.1.22.-]

This pathway is Homologous recombination - Sclerotinia sclerotiorum.
KEGG pathway ssl03440
Class: Genetic Information Processing > Replication and repair
